A KEGG organism pathway
Organism: Setaria italica (foxtail millet) (Eukaryotes > Plants > Monocots > Grass family)
The steps and any description are KEGG's general ones. This genome's genes are matched to them by orthology.

## Genes
101770764: ABC transporter B family member 28 [K05657]
101776399: putative multidrug resistance protein [K05658; EC 7.6.2.2]
101783981: putative multidrug resistance protein [K05658; EC 7.6.2.2]
101773838: putative multidrug resistance protein [K05658; EC 7.6.2.2]
101783809: putative multidrug resistance protein isoform X1 [K05658; EC 7.6.2.2]
101764218: ABC transporter B family member 11 [K05658; EC 7.6.2.2]
101765168: putative multidrug resistance protein [K05658; EC 7.6.2.2]
101754118: ABC transporter B family member 2 [K05658; EC 7.6.2.2]
101779911: ABC transporter B family member 19 [K05658; EC 7.6.2.2]
101780555: putative ABC transporter B family member 8 [K05658; EC 7.6.2.2]
101773545: ABC transporter B family member 20 [K05658; EC 7.6.2.2]
101754892: ABC transporter B family member 3 isoform X1 [K05658; EC 7.6.2.2]
101783382: ABC transporter B family member 21 [K05658; EC 7.6.2.2]
101786476: ABC transporter B family member 4 [K05658; EC 7.6.2.2]
101753131: ABC transporter B family member 4 [K05658; EC 7.6.2.2]
101753826: ABC transporter B family member 9 [K05658; EC 7.6.2.2]
101758192: ABC transporter B family member 19 [K05658; EC 7.6.2.2]
101762620: ABC transporter B family member 1 [K05658; EC 7.6.2.2]
101775131: ABC transporter B family member 6 [K05658; EC 7.6.2.2]
101773725: ABC transporter B family member 19 [K05658; EC 7.6.2.2]
101768753: LOW QUALITY PROTEIN: ABC transporter B family member 21 [K05658; EC 7.6.2.2]
101774649: putative multidrug resistance protein [K05658; EC 7.6.2.2]
101782907: putative multidrug resistance protein [K05658; EC 7.6.2.2]
101776736: LOW QUALITY PROTEIN: ABC transporter B family member 4 [K05658; EC 7.6.2.2]
101775201: ABC transporter B family member 19 [K05658; EC 7.6.2.2]
101771524: ABC transporter B family member 4 [K05658; EC 7.6.2.2]
101769203: ABC transporter B family member 25, mitochondrial [K05662]
101784582: ABC transporter C family member 8 isoform X1 [K05665; EC 7.6.2.3]
101758752: ABC transporter C family member 8 [K05665; EC 7.6.2.3]
101781364: ABC transporter C family member 14 [K05665; EC 7.6.2.3]
101782887: ABC transporter C family member 4 isoform X1 [K05665; EC 7.6.2.3]
101770906: ABC transporter C family member 4 [K05665; EC 7.6.2.3]
101779591: LOW QUALITY PROTEIN: ABC transporter C family member 13 [K05674]
101785546: ABC transporter D family member 1 [K25819; EC 7.6.2.4]
101753765: ABC transporter D family member 1 [K25819; EC 7.6.2.4]
101772960: ABC transporter G family member 22 isoform X1 [K05681]
101779774: ABC transporter G family member 14 [K05681]
101781171: LOW QUALITY PROTEIN: ABC transporter G family member 25-like [K05681]
101755603: LOW QUALITY PROTEIN: ABC transporter G family member 17-like [K05681]
101766939: ABC transporter G family member 10 [K05681]
101767696: ABC transporter G family member 23 [K05681]
101778434: ABC transporter G family member 17 [K05681]
101778883: ABC transporter G family member 5 [K05681]
101780401: LOW QUALITY PROTEIN: ABC transporter G family member 4-like [K05681]
101781740: ABC transporter G family member 5 [K05681]
101752665: ABC transporter G family member 12 [K05681]
101783503: ABC transporter G family member 11-like [K05681]
101782221: ABC transporter G family member 11 [K05681]
101759127: ABC transporter G family member 11 [K05681]
101771500: ABC transporter G family member 7 [K05681]
101754327: ABC transporter G family member 26 [K05681]
101785265: ABC transporter G family member 36 [K08711]
101784057: ABC transporter G family member 35 [K08711]
101784872: ABC transporter G family member 36 [K08711]
101762569: ABC transporter G family member 42 [K08711]
101782947: ABC transporter G family member 51 [K08711]
101753686: ABC transporter G family member 31 [K08711]
101785271: ABC transporter G family member 39 [K08711]
101765614: ABC transporter G family member 43 [K08711]
101785117: ABC transporter G family member 48 [K08711]
101785945: ABC transporter G family member 37 [K08711]
101783905: ABC transporter G family member 41 isoform X1 [K08711]
101781330: ABC transporter G family member 50 [K08711]
101762093: ABC transporter G family member 53 [K08711]
101776136: ABC transporter G family member 45 [K08711]
101781773: ABC transporter G family member 38 [K08711]
101775872: ABC transporter G family member 41 [K08711]

This pathway is ABC transporters - Setaria italica (foxtail millet).
KEGG pathway sita02010
Class: Environmental Information Processing > Membrane transport
